EMBL GEMs Oceanospirillum beijerinckii DSM 7166: Anaplerotic Reactions
Organism: Oceanospirillum beijerinckii DSM 7166
7 reactions and 7 genes.
The model file names no subsystems; reactions are grouped by the subsystem or pathway that their identifiers have in BiGG, VMH, KEGG or MetaCyc, so a group may be only a fragment of its pathway.

1. Isocitrate lyase, EC 4.1.3.1
   Isocitrate → Glyoxylate + Succinate  (cytosol)
   Genes: WP_028301736.1

2. Malate synthase, EC 2.3.3.9
   Acetyl-CoA + Glyoxylate + H2O → CoA + H+ + L-Malate  (cytosol)
   Genes: WP_028300548.1

3. Malic enzyme (NAD), EC 1.1.1.39
   L-Malate + NAD+ → CO2 + NADH + Pyruvate  (cytosol)
   Genes: WP_028301282.1

4. Inorganic diphosphatase, EC 3.6.1.1
   H2O + Diphosphate → H+ + 2 Phosphate  (cytosol)
   Genes: WP_028299766.1 or WP_051227209.1

5. Inorganic triphosphatase, EC 3.6.1.25
   H2O + Inorganic triphosphate → H+ + Phosphate + Diphosphate  (cytosol)
   Genes: WP_051227209.1

6. Phosphoenolpyruvate carboxylase, EC 4.1.1.31
   CO2 + H2O + Phosphoenolpyruvate → H+ + Oxaloacetate + Phosphate  (cytosol)
   Genes: WP_028301794.1

7. Phosphoenolpyruvate carboxykinase, EC 4.1.1.49
   ATP + Oxaloacetate → ADP + CO2 + Phosphoenolpyruvate  (cytosol)
   Genes: WP_028299393.1